L-phenylalanine biosynthesis in Leersia perrieri

Class: Amino-acid biosynthesis. Proteins placed by automatic annotation (unreviewed entries).

Sub-pathway: L-phenylalanine from L-arogenate
Step 1 of 1: arogenate dehydratase (EC 4.2.1.91). Genes: LPERR04G08320 (A0A0D9W4K1), LPERR07G24180 (A0A0D9X3A3), LPERR09G15870 (A0A0D9XGW8)
  L-arogenate + H(+) = L-phenylalanine + CO2 + H2O [RHEA:12536]

Sub-pathway: phenylpyruvate from prephenate
Step 1 of 1: prephenate dehydratase (EC 4.2.1.51); arogenate dehydratase (EC 4.2.1.91). Genes: LPERR03G11660 (A0A0D9VSR2)
  prephenate + H(+) = 3-phenylpyruvate + CO2 + H2O [RHEA:21648]
  L-arogenate + H(+) = L-phenylalanine + CO2 + H2O [RHEA:12536]

Not placed at a step:
Other members. Genes: LPERR07G13410 (A0A0D9WZD3)
